Ensifer adhaerens NER9
======================

Carbohydrate-active enzymes of this genome, by CAZy family (locus or protein name [GenBank protein]).
Taxonomy ID: 106592
Lineage: cellular organisms; Bacteria; Pseudomonadati; Pseudomonadota; Alphaproteobacteria; Hyphomicrobiales; Rhizobiaceae; Sinorhizobium/Ensifer group; Ensifer
Glycoside Hydrolases (GH) in 61 proteins; GlycosylTransferases (GT) in 73 proteins; Polysaccharide Lyases (PL) in 2 proteins; Carbohydrate Esterases (CE) in 4 proteins; Carbohydrate-Binding Modules (CBM) in 8 proteins

GH1
  MYG64_15800 [UTV35995.1]
GH2
  MYG64_09095 [UTV38432.1]
  MYG64_22775 [UTV40057.1]
GH3
  MYG64_06610 (NagZ) [UTV37974.1]
  MYG64_23260 [UTV40150.1]
GH4
  MYG64_20960 [UTV39727.1]
  MYG64_20935 [UTV39722.1]
GH5
  MYG64_21935 [UTV39910.1]
GH8
  MYG64_23420 [UTV40274.1]
GH13
  MYG64_01570 [UTV37038.1]
  MYG64_13080 [UTV35483.1]
GH16
  MYG64_25430 [UTV39083.1]
  MYG64_26075 [UTV40313.1]
GH19
  MYG64_04885 [UTV37655.1]
  MYG64_07445 [UTV38120.1]
  MYG64_27000 (fragment) [UTV39356.1]
  MYG64_26295 (fragment) [UTV39238.1]
GH20
  MYG64_22680 [UTV40038.1]
  MYG64_24535 [UTV38918.1]
GH23
  MYG64_03785 [UTV37448.1]
  MYG64_07710 [UTV38165.1]
  MYG64_35550 [UTV41826.1]
  MYG64_23700 [UTV40230.1]
  MYG64_35530 [UTV41822.1]
  MYG64_11710 [UTV35225.1]
  MYG64_11735 [UTV35230.1]
  MYG64_11160 [UTV35122.1]
GH24
  MYG64_29670 [UTV41325.1]
GH25
  MYG64_02495 [UTV37211.1]
  MYG64_20915 [UTV39718.1]
  MYG64_11760 [UTV35234.1]
GH26
  MYG64_16085 [UTV36048.1]
  MYG64_12405 [UTV35358.1]
GH28
  MYG64_29945 [UTV41376.1]
GH31
  MYG64_33145 [UTV40656.1]
GH32
  MYG64_34925 [UTV40945.1]
GH33
  MYG64_31870 [UTV40436.1]
GH42
  MYG64_19955 [UTV39540.1]
GH43+CBM91
  MYG64_09050 [UTV38423.1]
GH63
  MYG64_19965 [UTV39542.1]
GH88
  MYG64_30490 [UTV41472.1]
GH102
  MYG64_17900 [UTV36388.1]
GH103
  MYG64_17725 [UTV36354.1]
  MYG64_15345 [UTV35908.1]
  MYG64_18840 [UTV36560.1]
  MYG64_11765 [UTV35235.1]
GH105
  MYG64_29950 [UTV41377.1]
GH144
  MYG64_07920 [UTV38204.1]
  MYG64_12385 [UTV35354.1]
GH148
  MYG64_23890 [UTV40284.1]
GH154
  MYG64_30515 [UTV41476.1]
GHnc
  MYG64_34285 [UTV40837.1]
  MYG64_01440 [UTV38764.1]
  MYG64_26670 [UTV39303.1]
  MYG64_12470 [UTV35369.1]
GT1
  MYG64_23770 [UTV38778.1]
  MYG64_23780 [UTV38780.1]
  MYG64_28225 (fragment) [UTV41066.1]
GT2
  MYG64_10050 [UTV38679.1]
  MYG64_07755 [UTV38173.1]
  MYG64_19320 [UTV36650.1]
  MYG64_01165 [UTV36960.1]
  MYG64_16095 [UTV36050.1]
  MYG64_03695 [UTV37432.1]
  MYG64_26060 [UTV39198.1]
  MYG64_26090 [UTV39203.1]
  MYG64_23885 [UTV38799.1]
  MYG64_26095 [UTV39204.1]
  MYG64_23410 (BcsA) [UTV40179.1]
  MYG64_27145 [UTV39382.1]
  MYG64_26050 [UTV39196.1]
  MYG64_34760 [UTV40918.1]
  MYG64_01515 [UTV38765.1]
  MYG64_26085 [UTV39202.1]
  MYG64_33340 [UTV40684.1]
  MYG64_26175 [UTV39220.1]
GT2+GT4
  MYG64_26140 [UTV39213.1]
GT4
  MYG64_04970 [UTV37670.1]
  MYG64_04955 [UTV37667.1]
  MYG64_07760 [UTV38174.1]
  MYG64_07765 [UTV38175.1]
  MYG64_15660 [UTV35967.1]
  MYG64_23875 [UTV40283.1]
  MYG64_25855 [UTV40309.1]
  MYG64_27060 [UTV39368.1]
  MYG64_23870 [UTV38797.1]
  MYG64_23710 [UTV40231.1]
  MYG64_27055 [UTV39367.1]
  MYG64_27210 [UTV39395.1]
  MYG64_26200 [UTV39225.1]
  MYG64_34450 (GlF) [UTV40864.1]
  MYG64_23775 [UTV38779.1]
  MYG64_26150 [UTV39215.1]
  MYG64_26185 [UTV39222.1]
  MYG64_27100 [UTV39375.1]
  MYG64_27110 [UTV40324.1]
  MYG64_28705 [UTV41145.1]
  MYG64_35060 [UTV40970.1]
  MYG64_35045 [UTV40967.1]
GT4+GH1
  MYG64_34440 [UTV40863.1]
GT5
  MYG64_15530 (GlgA) [UTV35942.1]
GT8
  MYG64_02935 [UTV37286.1]
  MYG64_14970 [UTV35840.1]
GT19
  MYG64_06525 (LpxB) [UTV37957.1]
GT25
  MYG64_08980 [UTV38410.1]
GT26
  MYG64_01525 [UTV37029.1]
GT28
  MYG64_11650 (MurG) [UTV35214.1]
GT30
  MYG64_02175 (WaaA) [UTV37153.1]
GT35
  MYG64_15515 [UTV38720.1]
GT41
  MYG64_01400 [UTV37006.1]
GT51
  MYG64_17485 (MtgA) [UTV36307.1]
  MYG64_18555 [UTV36508.1]
  MYG64_03530 [UTV37399.1]
  MYG64_05505 [UTV37769.1]
  MYG64_24220 (PbpC) [UTV38859.1]
  MYG64_30050 [UTV41393.1]
  MYG64_21065 [UTV39748.1]
GT83
  MYG64_03690 [UTV37431.1]
GT84+GH189+GH94
  MYG64_17565 (NdvB) [UTV36322.1]
GT107
  MYG64_26535 [UTV39278.1]
  MYG64_26240 [UTV40315.1]
GT119
  MYG64_11655 (FtsW) [UTV35215.1]
GTnc
  MYG64_02330 [UTV37181.1]
  MYG64_15655 [UTV35966.1]
  MYG64_26195 [UTV39224.1]
  MYG64_26080 [UTV39201.1]
  MYG64_34455 [UTV40865.1]
PL1
  MYG64_27205 (fragment) [UTV39394.1]
PL15
  MYG64_28565 [UTV41122.1]
CE4
  MYG64_24120 (PuuE) [UTV38841.1]
  MYG64_13205 (PuuE) [UTV35507.1]
CE9
  MYG64_18655 (NagA) [UTV36528.1]
CE11
  MYG64_11600 (LpxC) [UTV35204.1]
CBM4+GH9
  MYG64_13060 [UTV35479.1]
CBM48+GH13
  MYG64_15520 (GlgB) [UTV35940.1]
  MYG64_15540 (GlgX) [UTV35944.1]
CBM50
  MYG64_04060 [UTV37501.1]
  MYG64_18095 (LysM) [UTV36426.1]
  MYG64_15315 [UTV35902.1]
CBM50+CBM50
  MYG64_06665 [UTV37984.1]